RNA biosynthesis > RNA polymerase II-dependent transcription > transcription termination
Quercus lobata, MapMan bin assignment (PLAZA 5.0)

Identifier: 15.3.6
Parent bin: RNA biosynthesis > RNA polymerase II-dependent transcription
Child terms with annotated genes: RNA biosynthesis > RNA polymerase II-dependent transcription > transcription termination > helicase (SEN1) (1); RNA biosynthesis > RNA polymerase II-dependent transcription > transcription termination > R-loop removal (6)

RNA biosynthesis > RNA polymerase II-dependent transcription > transcription termination > helicase (SEN1) (1):
- QL05p088801

RNA biosynthesis > RNA polymerase II-dependent transcription > transcription termination > R-loop removal (6):
- LOC115960665 (rho-N domain-containing protein 1, chloroplastic-like)
- LOC115974979 (uncharacterized protein At2g34160-like)
- LOC115976709 (uncharacterized LOC115976709)
- LOC115977051 (uncharacterized protein At2g34160-like)
- LOC115981809 (uncharacterized protein At2g34160-like)
- LOC115982725 (uncharacterized LOC115982725)
